Protoporphyrin-IX biosynthesis in Ureibacillus xyleni

Class: Porphyrin-containing compound metabolism. Proteins placed by automatic annotation (unreviewed entries).

Sub-pathway: 5-aminolevulinate from L-glutamyl-tRNA(Glu)
Step 1 of 2: glutamyl-tRNA reductase (EC 1.2.1.70). Genes: hemA (SAMN05880501_10380, A0A285S609)
  (S)-4-amino-5-oxopentanoate + tRNA(Glu) + NADP(+) = L-glutamyl-tRNA(Glu) + NADPH + H(+) [RHEA:12344]
Step 2 of 2: glutamate-1-semialdehyde 2,1-aminomutase (EC 5.4.3.8). Genes: hemL (SAMN05880501_102340, A0A285S157), hemL (SAMN05880501_10375, A0A285S5Z3)
  (S)-4-amino-5-oxopentanoate = 5-aminolevulinate [RHEA:14265]

Sub-pathway: coproporphyrinogen-III from 5-aminolevulinate
Step 1 of 4: porphobilinogen synthase (EC 4.2.1.24). Genes: SAMN05880501_10376 (A0A285S6A2)
  2 5-aminolevulinate = porphobilinogen + 2 H2O + H(+) [RHEA:24064]
Step 3 of 4: uroporphyrinogen-III synthase (EC 4.2.1.75). Genes: SAMN05880501_10377 (A0A285SB22)
  hydroxymethylbilane = uroporphyrinogen III + H2O [RHEA:18965]
Step 4 of 4: uroporphyrinogen decarboxylase (EC 4.1.1.37). Genes: hemE (SAMN05880501_109111, A0A285T681)
  uroporphyrinogen III + 4 H(+) = coproporphyrinogen III + 4 CO2 [RHEA:19865]
